Organism: Miscanthus sinensis
Source: MapMan bin assignment (PLAZA 5.0)

Genes assigned to this bin (6):
Misin05G142200, Misin06G129700, Misin07G492500, Misin08G282900, Misin12G091100, Misin19G110900

MapMan bin: Cell wall organisation > cellulose > cellulose modification > class-B endo-1,4-beta-glucanase
Identifier: 21.1.3.1
Parent bin: Cell wall organisation > cellulose > cellulose modification
